MapMan bin: Coenzyme metabolism > chlorophyll metabolism > chlorophyll catabolism > PAO-phyllobilin pathway > pheophytin pheophorbide hydrolase (PPH)
Species: Dioscorea dumetorum
Database: MapMan bin assignment (PLAZA 5.0)
Identifier: 7.13.2.5.2
Parent bin: Coenzyme metabolism > chlorophyll metabolism > chlorophyll catabolism > PAO-phyllobilin pathway

Genes assigned to this bin (2):
- DDU272G0190
- DDU323G0010
